A KEGG organism pathway
Organism: Ursus arctos (brown bear) (Eukaryotes > Animals > Mammals > Carnivora)
The steps and any description are KEGG's general ones. This genome's genes are matched to them by orthology.

[Interactions and regulation (reference wiring, genes placed by orthology)]
* LYN phosphorylates CD79A, CD79B, BTK, SYK and CD19.
* LYN activates DAPP1 by phosphorylation.
* LYN activates BANK1.
* SYK phosphorylates BLNK and PLCG2.
* SYK activates PIK3AP1 by phosphorylation.
* BLNK binds BTK and GRB2.
* BTK phosphorylates PLCG2.
* PLCG2 binds BLNK.
* PLCG2 is linked to RASGRP3 and PRKCB via Diacylglycerol.
* PLCG2 activates D-myo-Inositol 1,4,5-trisphosphate.
* PRKCB activates CARD11 by phosphorylation.
* RASGRP3 activates HRAS/KRAS/NRAS.
* HRAS/KRAS/NRAS acts indirectly on FOS/JUN.
* HRAS/KRAS/NRAS activates RAF1.
* RAF1 activates MAP2K1/MAP2K2 by phosphorylation.
* MAP2K1/MAP2K2 activates MAPK1/MAPK3 by phosphorylation.
* MAPK1/MAPK3 activates FOS/JUN by phosphorylation.
* GRB2 binds SOS1/SOS2.
* SOS1/SOS2 activates RASGRP3.
* PIK3AP1 binds PIK3CB group (PIK3CB, PIK3CA, PIK3CD, PIK3R3, PIK3R1, PIK3R2).
* PIK3CB group is linked to AKT2/AKT3/AKT1 via Phosphatidylinositol-3,4,5-trisphosphate.
* AKT2/AKT3/AKT1 inhibits GSK3B by phosphorylation.
* AKT2/AKT3/AKT1 phosphorylates the complex of IKBKB + CHUK.
* DAPP1 activates RAC1/RAC2/RAC3.
* BANK1 binds PLCG2.
* CD19 activates PIK3CB group and VAV1/VAV3/VAV2.
* PTPN6 binds 113247386 [LILR] group (113247386 [LILR], 113247388 [LILR], 113247389 [LILR], 113247397 [LILR], 113247400 [LILR], 113247402 [LILR], 113249892 [LILR], 125283338 [LILR], 130544091 [LILR]), CD22 and CD72.
* PTPN6 inhibits BTK and SYK by dephosphorylation.
* BLK binds BANK1.
* BLK activates PLCG2 by phosphorylation.
* VAV1/VAV3/VAV2 binds BLNK.
* VAV1/VAV3/VAV2 activates RAC1/RAC2/RAC3.
* Calcium cation activates PPP3CB group (PPP3CB, PPP3CA, PPP3CC, PPP3R1, PPP3R2).
* PPP3CB group dephosphorylates NFATC2/NFATC1/NFATC3.
* INPP5D/INPPL1 binds FCGR2B.
* INPP5D/INPPL1 inhibits Phosphatidylinositol-3,4,5-trisphosphate by dephosphorylation.
* IKBKB phosphorylates NFKBIB/NFKBIA/NFKBIE.
* NFKBIB/NFKBIA/NFKBIE dissociates from NFKB1/RELA.

[Genes]
* MAP2K1 (113240885): dual specificity mitogen-activated protein kinase kinase 1 isoform X1 [K04368; EC 2.7.12.2]
* RASGRP3 (113241175): ras guanyl-releasing protein 3 isoform X1 [K12362]
* SOS1 (113241630): LOW QUALITY PROTEIN: son of sevenless homolog 1 [K03099]
* RAC2 (113241811): ras-related C3 botulinum toxin substrate 2 [K07860]
* CR2 (113242610): complement receptor type 2 isoform X4 [K04012]
* VAV1 (113242671): proto-oncogene vav [K05730]
* MAP2K2 (113242822): dual specificity mitogen-activated protein kinase kinase 2 [K04369; EC 2.7.12.2]
* CD79A (113243504): B-cell antigen receptor complex-associated protein alpha chain [K06506]
* AKT2 (113243572): RAC-beta serine/threonine-protein kinase isoform X2 [K04456; EC 2.7.11.1]
* NFKBIB (113243600): NF-kappa-B inhibitor beta isoform X1 [K02581]
* CD81 (113243964): CD81 antigen isoform X2 [K06508]
* RELA (113244102): LOW QUALITY PROTEIN: transcription factor p65 [K04735]
* BTK (113244303): tyrosine-protein kinase BTK [K07370; EC 2.7.10.2]
* NRAS (113244394): GTPase NRas isoform X2 [K07828]
* GRB2 (113244637): growth factor receptor-bound protein 2 [K04364]
* RAC3 (113244670): ras-related C3 botulinum toxin substrate 3 isoform X1 [K07861]
* PPP3R1 (113244743): calcineurin subunit B type 1 isoform X2 [K06268]
* CD22 (113244765): B-cell receptor CD22 [K06467]
* VAV3 (113244955): guanine nucleotide exchange factor VAV3 isoform X1 [K05730]
* IKBKB (113245546): inhibitor of nuclear factor kappa-B kinase subunit beta isoform X2 [K07209; EC 2.7.11.10]
* MAPK1 (113247020): mitogen-activated protein kinase 1 [K04371; EC 2.7.11.24]
* 113247386: leukocyte immunoglobulin-like receptor subfamily A member 6 isoform X1 [K06512]
* 113247388: leukocyte immunoglobulin-like receptor subfamily A member 6 isoform X1 [K06512]
* 113247389: leukocyte immunoglobulin-like receptor subfamily B member 3 isoform X1 [K06512]
* 113247397: LOW QUALITY PROTEIN: leukocyte immunoglobulin-like receptor subfamily A member 2 [K06512]
* 113247400: leukocyte immunoglobulin-like receptor subfamily A member 6 isoform X1 [K06512]
* 113247402: leukocyte immunoglobulin-like receptor subfamily A member 5 isoform X1 [K06512]
* 113249892: leukocyte immunoglobulin-like receptor subfamily A member 5 [K06512]
* INPP5D (113250332): phosphatidylinositol 3,4,5-trisphosphate 5-phosphatase 1 [K03084; EC 3.1.3.86]
* BLNK (113251766): B-cell linker protein isoform X4 [K07371]
* PIK3AP1 (113251772): phosphoinositide 3-kinase adapter protein 1 isoform X1 [K12230]
* CHUK (113251823): inhibitor of nuclear factor kappa-B kinase subunit alpha isoform X1 [K04467; EC 2.7.11.10]
* GSK3B (113251972): glycogen synthase kinase-3 beta isoform X1 [K03083; EC 2.7.11.26]
* NFATC3 (113252399): nuclear factor of activated T-cells, cytoplasmic 3 isoform X1 [K17333]
* PLCG2 (113252535): 1-phosphatidylinositol 4,5-bisphosphate phosphodiesterase gamma-2 isoform X1 [K05859; EC 3.1.4.11]
* MALT1 (113253458): mucosa-associated lymphoid tissue lymphoma translocation protein 1 isoform X1 [K07369; EC 3.4.22.-]
* NFATC1 (113253544): nuclear factor of activated T-cells, cytoplasmic 1 isoform X1 [K04446]
* PIK3CB (113253989): phosphatidylinositol 4,5-bisphosphate 3-kinase catalytic subunit beta isoform isoform X1 [K00922; EC 2.7.1.153]
* BCL10 (113254469): B-cell lymphoma/leukemia 10 [K07368]
* JUN (113254611): transcription factor Jun [K04448]
* PIK3R3 (113254730): phosphatidylinositol 3-kinase regulatory subunit gamma isoform X2 [K02649]
* PIK3CA (113254799): phosphatidylinositol 4,5-bisphosphate 3-kinase catalytic subunit alpha isoform [K00922; EC 2.7.1.153]
* PIK3R1 (113255266): phosphatidylinositol 3-kinase regulatory subunit alpha isoform X1 [K02649]
* PIK3R2 (113256705): phosphatidylinositol 3-kinase regulatory subunit beta [K02649]
* RAF1 (113257190): RAF proto-oncogene serine/threonine-protein kinase isoform X2 [K04366; EC 2.7.11.1]
* KRAS (113257792): GTPase KRas isoform X1 [K07827]
* PTPN6 (113257950): tyrosine-protein phosphatase non-receptor type 6 isoform X2 [K05697; EC 3.1.3.48]
* NFATC2 (113258729): nuclear factor of activated T-cells, cytoplasmic 2 isoform X1 [K17332]
* PPP3CB (113259177): serine/threonine-protein phosphatase 2B catalytic subunit beta isoform isoform X3 [K04348; EC 3.1.3.16]
* PPP3R2 (113260378): calcineurin subunit B type 2 [K06268]
* CD72 (113260479): B-cell differentiation antigen CD72 [K06504]
* NFKBIE (113261039): NF-kappa-B inhibitor epsilon [K05872]
* AKT3 (113262966): RAC-gamma serine/threonine-protein kinase isoform X1 [K04456; EC 2.7.11.1]
* NFKB1 (113263101): nuclear factor NF-kappa-B p105 subunit isoform X3 [K02580]
* BANK1 (113263104): B-cell scaffold protein with ankyrin repeats [K26239]
* PPP3CA (113263105): protein phosphatase 3 catalytic subunit alpha isoform X1 [K04348; EC 3.1.3.16]
* DAPP1 (113263114): dual adapter for phosphotyrosine and 3-phosphotyrosine and 3-phosphoinositide [K12229]
* CD79B (113265279): B-cell antigen receptor complex-associated protein beta chain isoform X2 [K06507]
* NFKBIA (113266131): NF-kappa-B inhibitor alpha [K04734]
* SOS2 (113266205): son of sevenless homolog 2 isoform X1 [K03099]
* VAV2 (113266577): guanine nucleotide exchange factor VAV2 isoform X1 [K05730]
* AKT1 (113267192): RAC-alpha serine/threonine-protein kinase isoform X1 [K04456; EC 2.7.11.1]
* PRKCB (113267584): protein kinase C beta type isoform X1 [K19662; EC 2.7.11.13]
* CD19 (113267624): B-lymphocyte antigen CD19 [K06465]
* MAPK3 (113267646): LOW QUALITY PROTEIN: mitogen-activated protein kinase 3 [K04371; EC 2.7.11.24]
* RAC1 (113267943): ras-related C3 botulinum toxin substrate 1 isoform X2 [K04392]
* CARD11 (113267978): caspase recruitment domain-containing protein 11 isoform X1 [K07367]
* LYN (113268089): tyrosine-protein kinase Lyn isoform X1 [K05854; EC 2.7.10.2]
* FCGR2B (113268760): low affinity immunoglobulin gamma Fc region receptor II-b [K12560]
* INPPL1 (113269258): phosphatidylinositol 3,4,5-trisphosphate 5-phosphatase 2 isoform X1 [K15909; EC 3.1.3.86]
* BLK (113269925): tyrosine-protein kinase Blk [K08890; EC 2.7.10.2]
* PPP3CC (113270001): serine/threonine-protein phosphatase 2B catalytic subunit gamma isoform isoform X2 [K04348; EC 3.1.3.16]
* SYK (113270132): tyrosine-protein kinase SYK isoform X1 [K05855; EC 2.7.10.2]
* FOS (113270317): protein c-Fos [K04379]
* PIK3CD (113270537): phosphatidylinositol 4,5-bisphosphate 3-kinase catalytic subunit delta isoform isoform X1 [K00922; EC 2.7.1.153]
* HRAS (125282300): GTPase HRas isoform X1 [K02833]
* 125283338: leukocyte immunoglobulin-like receptor [K06512]
* 130544091: leukocyte immunoglobulin-like receptor [K06512]

[Compounds on the reference map, across all species]
Calcium cation; Diacylglycerol; D-myo-Inositol 1,4,5-trisphosphate; Phosphatidylinositol-3,4,5-trisphosphate

This pathway is B cell receptor signaling pathway - Ursus arctos (brown bear).
KEGG pathway uah04662
Class: Organismal Systems > Immune system

B cells are an important component of adaptive immunity. They produce and secrete millions of different antibody molecules, each of which recognizes a different (foreign) antigen. The B cell receptor (BCR) is an integral membrane protein complex that is composed of two immunoglobulin (Ig) heavy chains, two Ig light chains and two heterodimers of Ig-alpha and Ig-beta. After BCR ligation by antigen, three main protein tyrosine kinases (PTKs) -the SRC-family kinase LYN, SYK and the TEC-family kinase BTK- are activated. Phosphatidylinositol 3-kinase (PI3K) and phospholipase C-gamma 2 (PLC-gamma 2) are important downstream effectors of BCR signalling. This signalling ultimately results in the expression of immediate early genes that further activate the expression of other genes involved in B cell proliferation, differentiation and Ig production as well as other processes.

[Related pathways]
* MAPK signaling pathway; Calcium signaling pathway; NF-kappa B signaling pathway; Ubiquitin mediated proteolysis; PI3K-Akt signaling pathway; Complement and coagulation cascades; Regulation of actin cytoskeleton
